phytochromobilin biosynthesis

Organism: Cucumis sativus
Source: CucumberCyc enzyme list, placed on PMN pathways by enzyme name (computationally predicted pathway/genome database)

Identifier: PWY-7170
Pathway class: Cofactor, Carrier, and Vitamin Biosynthesis
Linked pathways: protoheme -> heme b biosynthesis I (aerobic)
Evidence in the reference record: experimental
References: PMID 16428602

Summary (from the reference record of this pathway):
Phytochromes are photoreceptors that respond to red and far-red light in photosynthetic organisms. Phytochromes are dimeric proteins with each monomer covalently attached with a bilin chromophore [PMID 16387836, 20534495]. The plant bilin chromophore (3E)-phytochromobilin is synthesized from heme in the chloroplast. The assembly of phytochrome occurs in the cytoplasm. The committed step in phytochromobilin biosynthesis is catalyzed by heme oxygenase (HO). Although HOs with other regiospecificities were known from bacteria and insects, the Arabidopsis HOs were shown to only produce biliverdin (BV) IXalpha isomer from heme [PMID 19860740]. BV is subsequently reduced in plants to (3Z)- and (3E)-phytochromobilin [PMID 7744741]. It's not clear whether the isomerization of (3Z) to (3E)-phytochromobilin is enzyme catalyzed or spontaneous. Different BV reductases with unique double bond specificities found in different organisms divert BV to distinct end products, such as bilirubin in mammals, phycocyanobilin and phycoerythrobilin in cyanobacteria and red algae, and phytochromobilin in plants and green algae [PMID 11283349].

Reactions in order:
1. protoheme + 3 dioxygen + 6 reduced ferredoxin [iron-sulfur] cluster + 8 H+ => biliverdin-IX-α + Fe2+ + carbon monoxide + 6 oxidized ferredoxin [iron-sulfur] cluster + 3 H2O (EC 1.14.15.20; RXN-17523)
   enzyme: heme oxygenase, encoded by Cucsa.123530, Cucsa.292760
2. biliverdin-IX-α + 2 reduced ferredoxin [iron-sulfur] cluster + 2 H+ => (3Z)-phytochromobilin + 2 oxidized ferredoxin [iron-sulfur] cluster (EC 1.3.7.4; 1.3.7.4-RXN)
   enzyme: phytochromobilin:ferredoxin oxidoreductase, encoded by Cucsa.055370
3. (3Z)-phytochromobilin => (3E)-phytochromobilin (EC 5.2.1; RXN-13968)
   no enzyme is linked to this step in the database

Genes (3): Cucsa.123530, Cucsa.292760, Cucsa.055370
